DNA damage response > homologous recombination repair (HR) > Smc5-Smc6 complex > NSE1-NSE3-NSE4 subcomplex
Coffea canephora, MapMan bin assignment (PLAZA 5.0)

Identifier: 14.3.6.2
Parent bin: DNA damage response > homologous recombination repair (HR) > Smc5-Smc6 complex
Child terms with annotated genes: DNA damage response > homologous recombination repair (HR) > Smc5-Smc6 complex > NSE1-NSE3-NSE4 subcomplex > Kleisin-like bridging component NSE4 (2); DNA damage response > homologous recombination repair (HR) > Smc5-Smc6 complex > NSE1-NSE3-NSE4 subcomplex > ubiquitin ligase component NSE1 (1); DNA damage response > homologous recombination repair (HR) > Smc5-Smc6 complex > NSE1-NSE3-NSE4 subcomplex > component NSE3 (1)

DNA damage response > homologous recombination repair (HR) > Smc5-Smc6 complex > NSE1-NSE3-NSE4 subcomplex > Kleisin-like bridging component NSE4 (2):
- Cc06_g16010
- Cc01_g05350

DNA damage response > homologous recombination repair (HR) > Smc5-Smc6 complex > NSE1-NSE3-NSE4 subcomplex > ubiquitin ligase component NSE1 (1):
Cc01_g01860

DNA damage response > homologous recombination repair (HR) > Smc5-Smc6 complex > NSE1-NSE3-NSE4 subcomplex > component NSE3 (1):
Cc02_g24490
